EMBL GEMs Vibrio navarrensis ATCC 51183: Folate Metabolism
Organism: Vibrio navarrensis ATCC 51183
11 reactions and 8 genes.
The model file names no subsystems; reactions are grouped by the subsystem or pathway that their identifiers have in BiGG, VMH, KEGG or MetaCyc, so a group may be only a fragment of its pathway.

- 2-Amino-4-hydroxy-6-(erythro-1,2,3-trihydroxypropyl)dihydropteridine triphosphate + 3 H2O -> Dihydroneopterin + 2 H+ + 3 Phosphate in the cytosol. Alkaline phosphatase  Dihydroneopterin (EC 3.1.3.1), encoded by EA26_RS16120.
- Nicotinamide adenine dinucleotide phosphate - reduced + Folate -> 7,8-Dihydrofolate + Nicotinamide adenine dinucleotide phosphate in the cytosol. Folate reductase (EC 1.5.1.3), encoded by folA.
- Glycolaldehyde + H2O + Nicotinamide adenine dinucleotide -> Glycolate + 2 H+ + Nicotinamide adenine dinucleotide - reduced in the cytosol. Glycolaldehyde dehydrogenase (EC 1.2.1.21), no gene assigned.
- 5,10-Methylenetetrahydrofolate + Nicotinamide adenine dinucleotide phosphate <-> 5,10-Methenyltetrahydrofolate + Nicotinamide adenine dinucleotide phosphate - reduced in the cytosol. Methylenetetrahydrofolate dehydrogenase (NADP) (EC 1.5.1.5), encoded by EA26_RS11550 or folD.
- H2O + 5,10-Methenyltetrahydrofolate <-> 10-Formyltetrahydrofolate + H+ in the cytosol. Methenyltetrahydrofolate cyclohydrolase (EC 3.5.4.9), encoded by EA26_RS11550 or folD.
- 10-Formyltetrahydrofolate + H2O -> Formate + H+ + 5,6,7,8-Tetrahydrofolate in the cytosol. Formyltetrahydrofolate deformylase (EC 3.5.1.10), encoded by purU.
- ATP + Formate + 5,6,7,8-Tetrahydrofolate -> 10-Formyltetrahydrofolate + ADP + Phosphate in the cytosol. Formate-tetrahydrofolate ligase (EC 6.3.4.3), encoded by EA26_RS11550.
- H2O + 5,10-Methenyltetrahydrofolate -> 5-Formyltetrahydrofolate + H+ in the cytosol. Tetrahydrofolate aminomethyltransferase (EC 2.1.2.10), encoded by glyA.
- 5-Formyltetrahydrofolate + H+ -> H2O + 5,10-Methenyltetrahydrofolate in the cytosol. Aminomethyltransferase (EC 2.1.2.10), encoded by EA26_RS18085.
- 2 H+ + 5,10-Methylenetetrahydrofolate + Nicotinamide adenine dinucleotide - reduced -> 5-Methyltetrahydrofolate + Nicotinamide adenine dinucleotide in the cytosol. 5,10-methylenetetrahydrofolate reductase (NADH) (EC 1.5.1.20), encoded by metF.
- H+ + 5,10-Methylenetetrahydrofolate + Nicotinamide adenine dinucleotide - reduced -> 5-Methyltetrahydrofolate + Nicotinamide adenine dinucleotide in the cytosol. 5,10-methylenetetrahydrofolate reductase (NADH) (EC 1.5.1.20), encoded by metF.

Genes: EA26_RS16120, folA, EA26_RS18085, purU, EA26_RS11550, folD, metF, glyA